IMP biosynthesis via salvage pathway in Microbacterium ginsengiterrae

Class: Purine metabolism. Proteins placed by automatic annotation (unreviewed entries).

Sub-pathway: IMP from hypoxanthine
Step 1 of 1: hypoxanthine phosphoribosyltransferase (EC 2.4.2.8). Genes: HD600_001643 (A0A7W9CCM4)
  IMP + diphosphate = hypoxanthine + 5-phospho-alpha-D-ribose 1-diphosphate [RHEA:17973]
  GMP + diphosphate = guanine + 5-phospho-alpha-D-ribose 1-diphosphate [RHEA:25424]
